Seed development

Organism: Vigna angularis
Source: Plant Reactome R-VAN-9623902; GO: seed development (GO:0048316)

Inferred computationally, by protein orthology, from the curated rice pathway; names of forms and residue numbers follow that pathway's proteins.

Parent pathway: Reproductive structure development
Contains the pathways:
- Regulatory network of nutrient accumulation
- Regulation of seed size

Genes (sub-pathways included) (123): LOC108319407, LOC108319749, LOC108320496, LOC108320594, LOC108321452, LOC108321711, LOC108321962, LOC108321984, LOC108322509, LOC108322754, LOC108322804, LOC108323109, LOC108323161, LOC108323785, LOC108323932, LOC108325740, LOC108326047, LOC108326136, LOC108326186, LOC108326269, LOC108328634, LOC108329057, LOC108329149, LOC108329454, LOC108329497, LOC108330793, LOC108331449, LOC108331452, LOC108332288, LOC108334265, LOC108334298, LOC108335736, LOC108337407, LOC108337772, LOC108338268, LOC108338399, LOC108338411, LOC108338468, LOC108338960, LOC108339837, LOC108340251, LOC108340481, LOC108340596, LOC108341826, LOC108342757, LOC108343024, LOC108343121, LOC108343377, LOC108343461, LOC108345113, LOC108345666, LOC108346817, LOC108346850, LOC108347686, LOC108347912, LR48_Vigan01g003400, LR48_Vigan01g057500, LR48_Vigan01g110000, LR48_Vigan01g137700, LR48_Vigan01g333700, LR48_Vigan01g336200, LR48_Vigan01g338500, LR48_Vigan01g339200, LR48_Vigan02g111100, LR48_Vigan02g124500, LR48_Vigan02g164000, LR48_Vigan02g173000, LR48_Vigan02g180600, LR48_Vigan02g188300, LR48_Vigan02g188400, LR48_Vigan02g217600, LR48_Vigan02g265300, LR48_Vigan03g229100, LR48_Vigan03g239600, LR48_Vigan03g263700, LR48_Vigan03g271100, LR48_Vigan03g291200, LR48_Vigan03g291300, LR48_Vigan03g312700, LR48_Vigan04g147400, LR48_Vigan04g153700, LR48_Vigan04g199100, LR48_Vigan04g222800, LR48_Vigan04g252900, LR48_Vigan05g017200, LR48_Vigan05g098300, LR48_Vigan05g140600, LR48_Vigan05g197900, LR48_Vigan05g223000, LR48_Vigan06g041400, LR48_Vigan06g041500, LR48_Vigan07g020000, LR48_Vigan07g081400, LR48_Vigan07g117600, LR48_Vigan07g136300, LR48_Vigan07g283500, LR48_Vigan07g284900, LR48_Vigan07g285100, LR48_Vigan08g173600, LR48_Vigan08g200500, LR48_Vigan09g008200, LR48_Vigan09g067200, LR48_Vigan09g143500, LR48_Vigan09g210200, LR48_Vigan09g232500, LR48_Vigan09g239600, LR48_Vigan09g275500, LR48_Vigan10g012200, LR48_Vigan10g098000, LR48_Vigan10g155000, LR48_Vigan10g157300, LR48_Vigan10g173500, LR48_Vigan10g254300, LR48_Vigan406s020800, LR48_Vigan406s024700, LR48_Vigan438s000400, LR48_Vigan48s001000, LR48_Vigan635s011400, LR48_Vigan774s000500, LR48_Vigan845s002700, VaPIN4, VaPIN5, VaPIN7